A KEGG organism pathway
Organism: Balaenoptera musculus (blue whale) (Eukaryotes > Animals > Mammals > Artiodactyla)
The steps and any description are KEGG's general ones. This genome's genes are matched to them by orthology.

[Reactions]
Phosphatidylcholine <=> Arachidonate. Phosphatidylcholine + H2O <=> 1-Acyl-sn-glycero-3-phosphocholine + Arachidonate (R01317, EC 3.1.1.4). Catalysed by secretory phospholipase A2: PLA2G3 (118879991), PLA2G1B (118880181), 118880603, PLA2G10 (118881236), PLA2G2F (118882306), PLA2G12B (118882941), 118885583, 118885926, PLA2G12A (118895857); phospholipase B1, membrane-associated: PLB1 (118905784); cytosolic phospholipase A2: PLA2G4A (118885483), PLA2G4F (118891311), PLA2G4D (118891313), PLA2G4E (118891314), PLA2G4B (118891315); calcium-independent phospholipase A2: PLA2G6 (118902365); HRAS-like suppressor 3: PLAAT3 (118899431).
Arachidonate => Prostaglandin G2. Arachidonate + 2 Oxygen <=> Prostaglandin G2 (R01590, EC 1.14.99.1). Catalysed by prostaglandin-endoperoxide synthase 1: PTGS1 (118897262); prostaglandin-endoperoxide synthase 2: PTGS2 (118884708).
Prostaglandin G2 => Prostaglandin H2. Prostaglandin H2 + Acceptor + H2O <=> Prostaglandin G2 + Reduced acceptor (R00073, EC 1.14.99.1). Catalysed by prostaglandin-endoperoxide synthase 1: PTGS1; prostaglandin-endoperoxide synthase 2: PTGS2.
Prostaglandin F2alpha => 15-Keto-prostaglandin F2alpha. Prostaglandin F2alpha + NAD+ <=> 15-Keto-prostaglandin F2alpha + NADH + H+ (R02683, EC 1.1.1.141). Catalysed by 15-hydroxyprostaglandin dehydrogenase (NAD): HPGD (118897142).
Prostaglandin H2 <=> Prostaglandin E2 (R02265, EC 5.3.99.3). Catalysed by microsomal prostaglandin-E synthase 2: PTGES2 (118897466); microsomal prostaglandin-E synthase 1: PTGES (118896633); cytosolic prostaglandin-E synthase: PTGES3 (118902031).
Prostaglandin E2 => (5Z,13E)-11alpha-Hydroxy-9,15-dioxoprost-5,13-dienoate. Prostaglandin E2 + NAD+ <=> (5Z,13E)-11alpha-Hydroxy-9,15-dioxoprost-5,13-dienoate + NADH + H+ (R02580, EC 1.1.1.141). Catalysed by 15-hydroxyprostaglandin dehydrogenase (NAD): HPGD.
(5Z,13E)-11alpha-Hydroxy-9,15-dioxoprost-5,13-dienoate => (5Z)-11alpha-Hydroxy-9,15-dioxoprostanoate. (5Z)-11alpha-Hydroxy-9,15-dioxoprostanoate + NAD+ <=> (5Z,13E)-11alpha-Hydroxy-9,15-dioxoprost-5,13-dienoate + NADH + H+ (R04556, EC 1.3.1.48). Catalysed by prostaglandin reductase 3: PTGR3 (118879943); prostaglandin reductase 1: PTGR1 (118897330); prostaglandin reductase 2: PTGR2 (118890302).
(5Z,13E)-11alpha-Hydroxy-9,15-dioxoprost-5,13-dienoate => (5Z)-11alpha-Hydroxy-9,15-dioxoprostanoate. (5Z)-11alpha-Hydroxy-9,15-dioxoprostanoate + NADP+ <=> (5Z,13E)-11alpha-Hydroxy-9,15-dioxoprost-5,13-dienoate + NADPH + H+ (R04557, EC 1.3.1.48). Catalysed by prostaglandin reductase 3: PTGR3; prostaglandin reductase 1: PTGR1; prostaglandin reductase 2: PTGR2.
Prostaglandin E2 => Prostaglandin F2alpha. Prostaglandin F2alpha + NADP+ <=> Prostaglandin E2 + NADPH + H+ (R02581, EC 1.1.1.184, 1.1.1.189). Catalysed by carbonyl reductase 1: 118893931, 118893933; carbonyl reductase 2: 118886978; carbonyl reductase 3: CBR3 (118893932).
Prostaglandin H2 <=> Prostaglandin D2 (R02266, EC 5.3.99.2). Catalysed by prostaglandin-H2 D-isomerase / glutathione transferase: HPGDS (118896028).
Prostaglandin D2 => 11-epi-Prostaglandin F2alpha. 11-epi-Prostaglandin F2alpha + NADP+ <=> Prostaglandin D2 + H+ + NADPH (R02799, EC 1.1.1.188). Catalysed by aldo-keto reductase family 1 member C3: 118891073, 118891271.
Prostaglandin H2 <=> Prostaglandin I2 (R02267, EC 5.3.99.4). Catalysed by prostacyclin synthase: PTGIS (118881369).
Prostaglandin H2 <=> Thromboxane A2 (R02268, EC 5.3.99.5). Catalysed by thromboxane-A synthase: TBXAS1 (118901337).
Prostaglandin H2 => Prostaglandin F2alpha. Thioredoxin + Prostaglandin H2 <=> Thioredoxin disulfide + Prostaglandin F2alpha (R09506, EC 1.11.1.20). Catalysed by prostamide/prostaglandin F2alpha synthase: PRXL2B (118901597).
Arachidonate => 15(S)-HPETE. Arachidonate + Oxygen <=> 15(S)-HPETE (R01593, EC 1.13.11.33). Catalysed by arachidonate 15-lipoxygenase: ALOX15 (118887047); arachidonate 15-lipoxygenase (second type) / 8-lipoxygenase (S-type): ALOX15B (118886906).
15(S)-HPETE => (15S)-15-Hydroxy-5,8,11-cis-13-trans-eicosatetraenoate. 2 Glutathione + 15(S)-HPETE <=> Glutathione disulfide + (15S)-15-Hydroxy-5,8,11-cis-13-trans-eicosatetraenoate + H2O (R07035, EC 1.11.1.12). Catalysed by phospholipid-hydroperoxide glutathione peroxidase: GPX4 (118893604).
15(S)-HPETE <=> 15H-11,12-EETA (R07042, EC 1.14.14.1). Catalysed by cytochrome P450 family 2 subfamily C: 118882389; cytochrome P450 family 2 subfamily J: 118895900.
15H-11,12-EETA => 11,12,15-THETA. 15H-11,12-EETA + H2O <=> 11,12,15-THETA (R07044, EC 1.14.14.1). Catalysed by cytochrome P450 family 2 subfamily J: 118895900.
15(S)-HPETE <=> 11H-14,15-EETA (R07043, EC 1.14.14.1). Catalysed by cytochrome P450 family 2 subfamily C: 118882389; cytochrome P450 family 2 subfamily J: 118895900.
11H-14,15-EETA => 11,14,15-THETA. 11H-14,15-EETA + H2O <=> 11,14,15-THETA (R07045, EC 1.14.14.1). Catalysed by cytochrome P450 family 2 subfamily J: 118895900.
Arachidonate => 5(S)-HPETE. Arachidonate + Oxygen <=> 5(S)-HPETE (R01595, EC 1.13.11.34). Catalysed by arachidonate 5-lipoxygenase: ALOX5 (118882474).
5(S)-HPETE => Leukotriene A4. 5(S)-HPETE <=> Leukotriene A4 + H2O (R03058, EC 1.13.11.34). Catalysed by arachidonate 5-lipoxygenase: ALOX5.
Leukotriene A4 => Leukotriene B4. Leukotriene A4 + H2O <=> Leukotriene B4 (R03057, EC 3.3.2.6). Catalysed by leukotriene-A4 hydrolase: LTA4H (118901717).
Leukotriene B4 => 12-Keto-leukotriene B4. Leukotriene B4 + NAD+ <=> 12-Keto-leukotriene B4 + H+ + NADH (R03863, EC 1.3.1.48). Catalysed by prostaglandin reductase 3: PTGR3; prostaglandin reductase 1: PTGR1; prostaglandin reductase 2: PTGR2.
Leukotriene B4 => 12-Keto-leukotriene B4. Leukotriene B4 + NADP+ <=> 12-Keto-leukotriene B4 + H+ + NADPH (R03864, EC 1.3.1.48). Catalysed by prostaglandin reductase 3: PTGR3; prostaglandin reductase 1: PTGR1; prostaglandin reductase 2: PTGR2.
Leukotriene A4 => Leukotriene C4. Leukotriene A4 + Glutathione <=> Leukotriene C4 (R03059, EC 4.4.1.20). Catalysed by leukotriene-C4 synthase: LTC4S (118892932).
Leukotriene C4 => Leukotriene D4. Leukotriene C4 + H2O <=> Leukotriene D4 + L-Glutamate (R09875, EC 3.4.19.14). Catalysed by gamma-glutamyltranspeptidase / glutathione hydrolase / leukotriene-C4 hydrolase: GGT5 (118906876), GGT1 (118906878).
5(S)-HPETE => 5(S)-HETE. 2 Glutathione + 5(S)-HPETE <=> Glutathione disulfide + 5(S)-HETE + H2O (R07034, EC 1.11.1.12). Catalysed by phospholipid-hydroperoxide glutathione peroxidase: GPX4.
Arachidonate => 12(S)-HPETE. Arachidonate + Oxygen <=> 12(S)-HPETE (R01596, EC 1.13.11.31). Catalysed by arachidonate 12-lipoxygenase: ALOX12 (118887046).
12(S)-HPETE <=> Hepoxilin A3 (R07039, EC 5.4.4.7). Catalysed by hydroperoxy icosatetraenoate dehydratase/isomerase: 118886084.
12(S)-HPETE <=> Hepoxilin B3 (R07040, EC 5.4.4.7). Catalysed by hydroperoxy icosatetraenoate dehydratase/isomerase: 118886084.
12(S)-HPETE => 12(S)-HETE. 2 Glutathione + 12(S)-HPETE <=> Glutathione disulfide + 12(S)-HETE + H2O (R13043, EC 1.11.1.12). Catalysed by phospholipid-hydroperoxide glutathione peroxidase: GPX4.
12(S)-HPETE => 12-OxoETE. 12(S)-HPETE <=> 12-OxoETE + H2O (R13045, EC 4.2.1.152). Catalysed by hydroperoxy icosatetraenoate dehydratase/isomerase: 118886084.
12(R)-HPETE => 12-OxoETE. 12(R)-HPETE <=> 12-OxoETE + H2O (R13044, EC 4.2.1.152). Catalysed by hydroperoxy icosatetraenoate dehydratase/isomerase: 118886084.
Arachidonate => 20-HETE. Arachidonate + [Reduced NADPH---hemoprotein reductase] + Oxygen <=> 20-HETE + [Oxidized NADPH---hemoprotein reductase] + H2O (R07041, EC 1.14.14.80). Catalysed by long-chain fatty acid omega-monooxygenase: 118896050; long-chain fatty acid omega-monooxygenase: 118890091, 118890097.
Arachidonate => 19(S)-HETE. Arachidonate + [Reduced NADPH---hemoprotein reductase] + Oxygen <=> 19(S)-HETE + [Oxidized NADPH---hemoprotein reductase] + H2O (R07046, EC 1.14.14.1, 1.14.14.80, 1.14.14.-). Catalysed by cytochrome P450 family 2 subfamily E1: 118882825; cytochrome P450 family 2 subfamily J: 118895900; long-chain fatty acid omega-monooxygenase: 118896050; long-chain fatty acid omega-monooxygenase: 118890091, 118890097.
Arachidonate => 14,15-EET. Arachidonate + Oxygen + NADPH + H+ <=> 14,15-EET + NADP+ + H2O (R07048, EC 1.14.14.1). Catalysed by cytochrome P450 family 2 subfamily C: 118882389; cytochrome P450 family 2 subfamily J: 118895900.
14,15-EET => 14,15-DHET. 14,15-EET + H2O <=> 14,15-DHET (R07108, EC 3.3.2.10). Catalysed by soluble epoxide hydrolase / lipid-phosphate phosphatase: EPHX2 (118896989).
Arachidonate => 11,12-EET. Arachidonate + Oxygen + NADPH + H+ <=> 11,12-EET + NADP+ + H2O (R07050, EC 1.14.14.1). Catalysed by cytochrome P450 family 2 subfamily C: 118882389; cytochrome P450 family 2 subfamily J: 118895900; long-chain fatty acid omega-monooxygenase: 118890091, 118890097.
11,12-EET => 11,12-DHET. 11,12-EET + H2O <=> 11,12-DHET (R07109, EC 3.3.2.10). Catalysed by soluble epoxide hydrolase / lipid-phosphate phosphatase: EPHX2.
Arachidonate => 8,9-EET. Arachidonate + Oxygen + NADPH + H+ <=> 8,9-EET + NADP+ + H2O (R07051, EC 1.14.14.1). Catalysed by cytochrome P450 family 2 subfamily C: 118882389; cytochrome P450 family 2 subfamily J: 118895900.
8,9-EET => 8,9-DHET. 8,9-EET + H2O <=> 8,9-DHET (R07110, EC 3.3.2.10). Catalysed by soluble epoxide hydrolase / lipid-phosphate phosphatase: EPHX2.
Arachidonate => 5,6-EET. Arachidonate + Oxygen + NADPH + H+ <=> 5,6-EET + NADP+ + H2O (R07052, EC 1.14.14.1). Catalysed by cytochrome P450 family 2 subfamily C: 118882389; cytochrome P450 family 2 subfamily J: 118895900.
5,6-EET => 5,6-DHET. 5,6-EET + H2O <=> 5,6-DHET (R07111, EC 3.3.2.10). Catalysed by soluble epoxide hydrolase / lipid-phosphate phosphatase: EPHX2.
Arachidonate => 8(S)-HPETE. Arachidonate + Oxygen <=> 8(S)-HPETE (R07053, EC 1.13.11.-). Catalysed by arachidonate 15-lipoxygenase (second type) / 8-lipoxygenase (S-type): ALOX15B.
Arachidonate => 16(R)-HETE. Arachidonate + Oxygen + NADPH + H+ <=> 16(R)-HETE + NADP+ + H2O (R07054, EC 1.14.14.1). Catalysed by cytochrome P450 family 2 subfamily C: 118882389.

Name of this pathway: Arachidonic acid metabolism - Balaenoptera musculus (blue whale)
KEGG pathway bmus00590
Class: Metabolism > Lipid metabolism
